AMP biosynthesis via de novo pathway in Solitalea koreensis

Class: Purine metabolism. Proteins placed by automatic annotation (unreviewed entries).

Sub-pathway: AMP from IMP
Step 1 of 2: adenylosuccinate synthase (EC 6.3.4.4). Genes: purA (SAMN06265350_10938, A0A521DX88)
  IMP + L-aspartate + GTP = N(6)-(1,2-dicarboxyethyl)-AMP + GDP + phosphate + 2 H(+) [RHEA:15753]
Step 2 of 2: adenylosuccinate lyase (EC 4.3.2.2). Genes: SAMN06265350_11030 (A0A521E1J1)
  N(6)-(1,2-dicarboxyethyl)-AMP = fumarate + AMP [RHEA:16853]
  (2S)-2-[5-amino-1-(5-phospho-beta-D-ribosyl)imidazole-4-carboxamido]succinate = 5-amino-1-(5-phospho-beta-D-ribosyl)imidazole-4-carboxamide + fumarate [RHEA:23920]
